# Phytohormones > ethylene > perception and signal transduction > ETR/ERS-type receptor protein

Organism: Arabidopsis thaliana
Source: MapMan bin assignment (Mercator4 X4, Ensembl Plants 39)

Genes assigned to this bin (4):
ERS2, ERS1, ETR2, EIN4

Identifier: 11.5.2.1
Parent bin: Phytohormones > ethylene > perception and signal transduction
